Transport, Inner Membrane in Bacillus solani FJAT 18043
Subsystem of EMBL GEMs Bacillus solani FJAT 18043, a genome-scale metabolic model of Bacillus solani FJAT 18043. It holds 108 reactions and 65 genes.
The model file names no subsystems; reactions are grouped by the subsystem or pathway that their identifiers have in BiGG, VMH, KEGG or MetaCyc, so a group may be only a fragment of its pathway.

1. 2-Acyl-sn-glycero-3-phosphatidate (n-C12:0) transporter via facilitated diffusion (periplasm)
   2-dodecanoyl-sn-glycerol 3-phosphate [periplasm] → 2-dodecanoyl-sn-glycerol 3-phosphate [cytosol]

2. 2-Acyl-sn-glycero-3-phosphatidate (n-C14:0) transporter via facilitated diffusion (periplasm)
   2-tetradecanoyl-sn-glycerol 3-phosphate [periplasm] → 2-tetradecanoyl-sn-glycerol 3-phosphate [cytosol]

3. 2-Acyl-sn-glycero-3-phosphatidate (n-C14:1) transporter via facilitated diffusion (periplasm)
   2-tetradec-7-enoyl-sn-glycerol 3-phosphate [periplasm] → 2-tetradec-7-enoyl-sn-glycerol 3-phosphate [cytosol]

4. 2-Acyl-sn-glycero-3-phosphatidate (n-C16:1) transporter via facilitated diffusion (periplasm)
   2-hexadec-9-enoyl-sn-glycerol 3-phosphate [periplasm] → 2-hexadec-9-enoyl-sn-glycerol 3-phosphate [cytosol]

5. 2-Acyl-sn-glycero-3-phosphatidate (n-C18:1) transporter via facilitated diffusion (periplasm)
   2-octadec-11-enoyl-sn-glycerol 3-phosphate [periplasm] → 2-octadec-11-enoyl-sn-glycerol 3-phosphate [cytosol]

6. 2-Acyl-sn-glycero-3-phosphoethanolamine (n-C12:0) transporter via facilitated diffusion (periplasm)
   2-Acyl-sn-glycero-3-phosphoethanolamine (n-C12:0) [periplasm] → 2-Acyl-sn-glycero-3-phosphoethanolamine (n-C12:0) [cytosol]

7. 2-Acyl-sn-glycero-3-phosphoethanolamine (n-C14:0) transporter via facilitated diffusion (periplasm)
   2-Acyl-sn-glycero-3-phosphoethanolamine (n-C14:0) [periplasm] → 2-Acyl-sn-glycero-3-phosphoethanolamine (n-C14:0) [cytosol]

8. 2-Acyl-sn-glycero-3-phosphoethanolamine (n-C14:1) transporter via facilitated diffusion (periplasm)
   2-Acyl-sn-glycero-3-phosphoethanolamine (n-C14:1) [periplasm] → 2-Acyl-sn-glycero-3-phosphoethanolamine (n-C14:1) [cytosol]

9. 2-Acyl-sn-glycero-3-phosphoethanolamine (n-C16:0) transporter via facilitated diffusion (periplasm)
   2-Acyl-sn-glycero-3-phosphoethanolamine (n-C16:0) [periplasm] → 2-Acyl-sn-glycero-3-phosphoethanolamine (n-C16:0) [cytosol]

10. 2-Acyl-sn-glycero-3-phosphoethanolamine (n-C16:1) transporter via facilitated diffusion (periplasm)
   2-Acyl-sn-glycero-3-phosphoethanolamine (n-C16:1) [periplasm] → 2-Acyl-sn-glycero-3-phosphoethanolamine (n-C16:1) [cytosol]

11. 2-Acyl-sn-glycero-3-phosphoethanolamine (n-C18:0) transporter via facilitated diffusion (periplasm)
   2-Acyl-sn-glycero-3-phosphoethanolamine (n-C18:0) [periplasm] → 2-Acyl-sn-glycero-3-phosphoethanolamine (n-C18:0) [cytosol]

12. 2-Acyl-sn-glycero-3-phosphoethanolamine (n-C18:1) transporter via facilitated diffusion (periplasm)
   2-Acyl-sn-glycero-3-phosphoethanolamine (n-C18:1) [periplasm] → 2-Acyl-sn-glycero-3-phosphoethanolamine (n-C18:1) [cytosol]

13. 2-Acyl-sn-glycero-3-phosphoglycerol (n-C12:0) transporter via facilitated diffusion (periplasm)
   2-Acyl-sn-glycero-3-phosphoglycerol (n-C12:0) [periplasm] → 2-Acyl-sn-glycero-3-phosphoglycerol (n-C12:0) [cytosol]

14. 2-Acyl-sn-glycero-3-phosphoglycerol (n-C14:0) transporter via facilitated diffusion (periplasm)
   2-Acyl-sn-glycero-3-phosphoglycerol (n-C14:0) [periplasm] → 2-Acyl-sn-glycero-3-phosphoglycerol (n-C14:0) [cytosol]

15. 2-Acyl-sn-glycero-3-phosphoglycerol (n-C14:1) transporter via facilitated diffusion (periplasm)
   2-Acyl-sn-glycero-3-phosphoglycerol (n-C14:1) [periplasm] → 2-Acyl-sn-glycero-3-phosphoglycerol (n-C14:1) [cytosol]

16. 2-Acyl-sn-glycero-3-phosphoglycerol (n-C16:0) transporter via facilitated diffusion (periplasm)
   2-Acyl-sn-glycero-3-phosphoglycerol (n-C16:0) [periplasm] → 2-Acyl-sn-glycero-3-phosphoglycerol (n-C16:0) [cytosol]

17. 2-Acyl-sn-glycero-3-phosphoglycerol (n-C16:1) transporter via facilitated diffusion (periplasm)
   2-Acyl-sn-glycero-3-phosphoglycerol (n-C16:1) [periplasm] → 2-Acyl-sn-glycero-3-phosphoglycerol (n-C16:1) [cytosol]

18. 2-Acyl-sn-glycero-3-phosphoglycerol (n-C18:1) transporter via facilitated diffusion (periplasm)
   2-Acyl-sn-glycero-3-phosphoglycerol (n-C18:1) [periplasm] → 2-Acyl-sn-glycero-3-phosphoglycerol (n-C18:1) [cytosol]

19. 2DHGLCNkt tpp
   H+ [periplasm] + 2-Dehydro-D-gluconate [periplasm] → H+ [cytosol] + 2-Dehydro-D-gluconate [cytosol]

20. 4-hydroxybenzoaldehyde transport in via proton symport  (periplasm)
   H+ [periplasm] + 4-Hydroxybenzaldehyde [periplasm] → H+ [cytosol] + 4-Hydroxybenzaldehyde [cytosol]

21. 4 hydroxyphenylacetate transport in via proton symport periplasm
   H+ [periplasm] + 4-Hydroxyphenylacetate [periplasm] → H+ [cytosol] + 4-Hydroxyphenylacetate [cytosol]
   Genes: WP_053475091.1 or WP_053478433.1

22. Acetoacetate transport via proton symport  (periplasm)
   Acetoacetate [periplasm] + H+ [periplasm] ⇌ Acetoacetate [cytosol] + H+ [cytosol]
   Genes: WP_056686104.1

23. D-alanyl-D-alanine (DalaDala) transport via ABC system (periplasm)
   ATP [cytosol] + H2O [cytosol] + D-Alanyl-D-alanine [periplasm] → ADP [cytosol] + D-Alanyl-D-alanine [cytosol] + H+ [cytosol] + Phosphate [cytosol]
   Genes: (WP_053478631.1 and WP_053478660.1 and WP_056682786.1 and WP_056682789.1 and WP_056687062.1) or (WP_053478660.1 and WP_056682780.1 and WP_056682786.1 and WP_056682789.1 and WP_056687062.1)

24. L-asparate transport via proton symport (3 H) (periplasm)
   L-Aspartate [periplasm] + 3 H+ [periplasm] → L-Aspartate [cytosol] + 3 H+ [cytosol]
   Genes: WP_053475925.1

25. L-aspartate transport in via proton symport (periplasm)
   L-Aspartate [periplasm] + H+ [periplasm] → L-Aspartate [cytosol] + H+ [cytosol]
   Genes: WP_053478404.1

26. Butanol transport via proton symport (periplasm)
   H+ [periplasm] + Butanol [periplasm] ⇌ H+ [cytosol] + Butanol [cytosol]

27. Butyrate transport via proton symport, reversible (periplasm)
   Butyrate (n-C4:0) [periplasm] + H+ [periplasm] ⇌ Butyrate (n-C4:0) [cytosol] + H+ [cytosol]
   Genes: WP_056686104.1

28. Benzaldehyde transport in via proton symport (periplasm)
   H+ [periplasm] + Benzaldehyde [periplasm] → H+ [cytosol] + Benzaldehyde [cytosol]

29. Benzoate transport in via proton symport (periplasm)
   H+ [periplasm] + Benzoate [periplasm] → H+ [cytosol] + Benzoate [cytosol]
   Genes: WP_082446772.1

30. Catechol transport via diffusion   periplasm
   Catechol [periplasm] ⇌ Catechol [cytosol]

31. Cellobiose transport via PEPPyr PTS
   Phosphoenolpyruvate [cytosol] + Cellobiose [extracellular space] → Pyruvate [cytosol] + 6pgg c [cytosol]
   Genes: (WP_053475408.1 and WP_053478917.1 and WP_056683961.1) or (WP_053475408.1 and WP_053478917.1 and WP_053478918.1 and WP_053478919.1 and WP_056683961.1)

32. L-Cysteinylglycine (Cys-Gly) transport via ABC system (periplasm)
   ATP [cytosol] + H2O [cytosol] + Cys-Gly [periplasm] → ADP [cytosol] + Cys-Gly [cytosol] + H+ [cytosol] + Phosphate [cytosol]
   Genes: (WP_053478631.1 and WP_053478660.1 and WP_056682786.1 and WP_056682789.1 and WP_056687062.1) or (WP_053478660.1 and WP_056682780.1 and WP_056682786.1 and WP_056682789.1 and WP_056687062.1)

33. CO2 transporter via diffusion (periplasm)
   CO2 [periplasm] ⇌ CO2 [cytosol]
   Genes: none (spontaneous)

34. L-carnitine outward transport (H+ antiport)
   L-Carnitine [periplasm] + H+ [periplasm] ⇌ L-Carnitine [cytosol] + H+ [cytosol]

35. Cytosine transport in via proton symport (periplasm)
   Cytosine [periplasm] + H+ [periplasm] → Cytosine [cytosol] + H+ [cytosol]
   Genes: WP_053478405.1

36. L-cysteine export via facilitated transport
   L-Cysteine [cytosol] → L-Cysteine [periplasm]
   Genes: WP_053476356.1 or WP_053477453.1

37. Ethanol reversible transport via diffusion (periplasm)
   Ethanol [periplasm] ⇌ Ethanol [cytosol]
   Genes: none (spontaneous)

38. Fatty-acid--CoA ligase (isovalerate transport via vectoral Co-A coupling)
   ATP [cytosol] + CoA [cytosol] + H+ [periplasm] + 3-Methylbutanoic acid [periplasm] → AMP [cytosol] + H+ [cytosol] + Diphosphate [cytosol] + Isovaleryl-CoA [cytosol]

39. Enterochelin transport (secretion)
   Enterochelin [cytosol] + H+ [periplasm] → H+ [cytosol] + Enterochelin [periplasm]
   Genes: WP_056683967.1

40. Fumarate transport via proton symport (3 H) (periplasm)
   Fumarate [periplasm] + 3 H+ [periplasm] → Fumarate [cytosol] + 3 H+ [cytosol]
   Genes: WP_053475925.1

41. Succinate:fumarate antiporter (periplasm)
   Succinate [cytosol] + Fumarate [periplasm] ⇌ Fumarate [cytosol] + Succinate [periplasm]
   Genes: WP_053475925.1

42. Succintate transport via proton symport (3 H) (periplasm)
   3 H+ [periplasm] + Succinate [periplasm] → 3 H+ [cytosol] + Succinate [cytosol]
   Genes: WP_053475925.1

43. Sn-glycerol-3-phosphoglycerol transport via ABC system (periplasm)
   ATP [cytosol] + H2O [cytosol] + Glycerophosphoglycerol [periplasm] → ADP [cytosol] + Glycerophosphoglycerol [cytosol] + H+ [cytosol] + Phosphate [cytosol]

44. D-galactose transport in via proton symport (periplasm)
   D-Galactose [periplasm] + H+ [periplasm] → D-Galactose [cytosol] + H+ [cytosol]
   Genes: WP_056682263.1

45. D-galacturonate transport via proton symport, reversible (periplasm)
   D-Galacturonate [periplasm] + H+ [periplasm] ⇌ D-Galacturonate [cytosol] + H+ [cytosol]
   Genes: WP_053474852.1

46. D-glucose transport in via proton symport (periplasm)
   D-Glucose [periplasm] + H+ [periplasm] → D-Glucose [cytosol] + H+ [cytosol]
   Genes: WP_056681866.1 or WP_056682263.1

47. D-glucuronate transport via proton symport, reversible (periplasm)
   D-Glucuronate [periplasm] + H+ [periplasm] ⇌ D-Glucuronate [cytosol] + H+ [cytosol]
   Genes: WP_053474852.1

48. L-glutamate transport via proton symport, reversible (periplasm)
   L-Glutamate [periplasm] + H+ [periplasm] ⇌ L-Glutamate [cytosol] + H+ [cytosol]
   Genes: WP_053478404.1

49. H2O transport via diffusion (periplasm)
   H2O [periplasm] ⇌ H2O [cytosol]
   Genes: none (spontaneous)

50. Hydrogen transport diffusion (periplasm)
   H2 [periplasm] ⇌ H2 [cytosol]
   Genes: none (spontaneous)

51. Hexanoate transport via proton symport, reversible (periplasm)
   H+ [periplasm] + Hexanoate (n-C6:0) [periplasm] ⇌ H+ [cytosol] + Hexanoate (n-C6:0) [cytosol]
   Genes: WP_056686104.1

52. L-histidine reversible transport via proton symport (periplasm)
   H+ [periplasm] + L-Histidine [periplasm] ⇌ H+ [cytosol] + L-Histidine [cytosol]
   Genes: WP_053476592.1

53. L-isoleucine transport via ABC system (periplasm)
   ATP [cytosol] + H2O [cytosol] + L-Isoleucine [periplasm] → ADP [cytosol] + H+ [cytosol] + L-Isoleucine [cytosol] + Phosphate [cytosol]
   Genes: WP_053477778.1 and WP_053477780.1 and WP_053478901.1 and WP_056682943.1 and WP_056685119.1

54. Lactose transport via proton aniport (periplasm)
   Lactose [cytosol] + H+ [periplasm] → H+ [cytosol] + Lactose [periplasm]
   Genes: WP_053478211.1 or WP_056682920.1

55. L-leucine transport via ABC system (periplasm)
   ATP [cytosol] + H2O [cytosol] + L-Leucine [periplasm] → ADP [cytosol] + H+ [cytosol] + L-Leucine [cytosol] + Phosphate [cytosol]
   Genes: (WP_053477780.1 and WP_053478901.1 and WP_053478902.1 and WP_053478903.1) or (WP_053477778.1 and WP_053477780.1 and WP_053478901.1 and WP_056682943.1 and WP_056685119.1)

56. Malate transport via proton symport (3 H) (periplasm)
   3 H+ [periplasm] + L-Malate [periplasm] → 3 H+ [cytosol] + L-Malate [cytosol]
   Genes: WP_053475925.1

57. Melibiose transport in via antiport (periplasm)
   Melibiose [cytosol] + H+ [periplasm] → H+ [cytosol] + Melibiose [periplasm]
   Genes: WP_053478211.1 or WP_056682920.1

58. Methanol reversible transport via diffusion (periplasm)
   Methanol [periplasm] ⇌ Methanol [cytosol]
   Genes: none (spontaneous)

59. Nitrate transport in via proton symport (periplasm)
   H+ [periplasm] + Nitrate [periplasm] → H+ [cytosol] + Nitrate [cytosol]

60. Oxalate:Formate antiporter (periplasm)
   Formate [cytosol] + Oxalate [periplasm] ⇌ Oxalate [cytosol] + Formate [periplasm]

61. Phosphatidate transport via ABC system (n-C12:0, periplasm)
   ATP [cytosol] + H2O [cytosol] + 1,2-didodecanoyl-sn-glycerol 3-phosphate [cytosol] → ADP [cytosol] + H+ [cytosol] + Phosphate [cytosol] + 1,2-didodecanoyl-sn-glycerol 3-phosphate [periplasm]
   Genes: WP_053476510.1 or WP_053478454.1 or WP_053478881.1

62. Phosphatidate transport via ABC system (n-C14:0, periplasm)
   ATP [cytosol] + H2O [cytosol] + 1,2-ditetradecanoyl-sn-glycerol 3-phosphate [cytosol] → ADP [cytosol] + H+ [cytosol] + Phosphate [cytosol] + 1,2-ditetradecanoyl-sn-glycerol 3-phosphate [periplasm]
   Genes: WP_053476510.1 or WP_053478454.1 or WP_053478881.1

63. Phosphatidate transport via ABC system (n-C14:1, periplasm)
   ATP [cytosol] + H2O [cytosol] + 1,2-ditetradec-7-enoyl-sn-glycerol 3-phosphate [cytosol] → ADP [cytosol] + H+ [cytosol] + Phosphate [cytosol] + 1,2-ditetradec-7-enoyl-sn-glycerol 3-phosphate [periplasm]
   Genes: WP_053476510.1 or WP_053478454.1 or WP_053478881.1

64. Phosphatidate transport via ABC system (n-C16:0, periplasm)
   ATP [cytosol] + H2O [cytosol] + 1,2-dihexadecanoyl-sn-glycerol 3-phosphate [cytosol] → ADP [cytosol] + H+ [cytosol] + Phosphate [cytosol] + 1,2-dihexadecanoyl-sn-glycerol 3-phosphate [periplasm]
   Genes: WP_053476510.1 or WP_053478454.1 or WP_053478881.1

65. Phosphatidate transport via ABC system (n-C16:1, periplasm)
   ATP [cytosol] + H2O [cytosol] + 1,2-dihexadec-9-enoyl-sn-glycerol 3-phosphate [cytosol] → ADP [cytosol] + H+ [cytosol] + Phosphate [cytosol] + 1,2-dihexadec-9-enoyl-sn-glycerol 3-phosphate [periplasm]
   Genes: WP_053476510.1 or WP_053478454.1 or WP_053478881.1

66. Phosphatidate transport via ABC system (n-C18:1, periplasm)
   ATP [cytosol] + H2O [cytosol] + 1,2-dioctadec-11-enoyl-sn-glycerol 3-phosphate [cytosol] → ADP [cytosol] + H+ [cytosol] + Phosphate [cytosol] + 1,2-dioctadec-11-enoyl-sn-glycerol 3-phosphate [periplasm]
   Genes: WP_053476510.1 or WP_053478454.1 or WP_053478881.1

67. Phosphatidylethanolamine transport via ABC system (n-C12:0, periplasm)
   ATP [cytosol] + H2O [cytosol] + Phosphatidylethanolamine (didodecanoyl, n-C12:0) [cytosol] → ADP [cytosol] + H+ [cytosol] + Phosphate [cytosol] + Phosphatidylethanolamine (didodecanoyl, n-C12:0) [periplasm]
   Genes: WP_053476510.1 or WP_053478454.1 or WP_053478881.1

68. Phosphatidylethanolamine transport via ABC system (n-C14:0, periplasm)
   ATP [cytosol] + H2O [cytosol] + Phosphatidylethanolamine (ditetradecanoyl, n-C14:0) [cytosol] → ADP [cytosol] + H+ [cytosol] + Phosphate [cytosol] + Phosphatidylethanolamine (ditetradecanoyl, n-C14:0) [periplasm]
   Genes: WP_053476510.1 or WP_053478454.1 or WP_053478881.1

69. Phosphatidylethanolamine transport via ABC system (n-C14:1, periplasm)
   ATP [cytosol] + H2O [cytosol] + Phosphatidylethanolamine (ditetradec-7-enoyl, n-C14:1) [cytosol] → ADP [cytosol] + H+ [cytosol] + Phosphate [cytosol] + Phosphatidylethanolamine (ditetradec-7-enoyl, n-C14:1) [periplasm]
   Genes: WP_053476510.1 or WP_053478454.1 or WP_053478881.1

70. Phosphatidylethanolamine transport via ABC system (n-C16:0, periplasm)
   ATP [cytosol] + H2O [cytosol] + Phosphatidylethanolamine (dihexadecanoyl, n-C16:0) [cytosol] → ADP [cytosol] + H+ [cytosol] + Phosphate [cytosol] + Phosphatidylethanolamine (dihexadecanoyl, n-C16:0) [periplasm]
   Genes: WP_053476510.1 or WP_053478454.1 or WP_053478881.1

71. Phosphatidylethanolamine transport via ABC system (n-C16:1, periplasm)
   ATP [cytosol] + H2O [cytosol] + Phosphatidylethanolamine (dihexadec-9enoyl, n-C16:1) [cytosol] → ADP [cytosol] + H+ [cytosol] + Phosphate [cytosol] + Phosphatidylethanolamine (dihexadec-9enoyl, n-C16:1) [periplasm]
   Genes: WP_053476510.1 or WP_053478454.1 or WP_053478881.1

72. Phosphatidylethanolamine transport via ABC system (n-C18:0, periplasm)
   ATP [cytosol] + H2O [cytosol] + Phosphatidylethanolamine (dioctadecanoyl, n-C18:0) [cytosol] → ADP [cytosol] + H+ [cytosol] + Phosphate [cytosol] + Phosphatidylethanolamine (dioctadecanoyl, n-C18:0) [periplasm]
   Genes: WP_053476510.1 or WP_053478454.1 or WP_053478881.1

73. Phosphatidylethanolamine transport via ABC system (n-C18:1, periplasm)
   ATP [cytosol] + H2O [cytosol] + Phosphatidylethanolamine (dioctadec-11-enoyl, n-C18:1) [cytosol] → ADP [cytosol] + H+ [cytosol] + Phosphate [cytosol] + Phosphatidylethanolamine (dioctadec-11-enoyl, n-C18:1) [periplasm]
   Genes: WP_053476510.1 or WP_053478454.1 or WP_053478881.1

74. Phosphatidylglycerol transport via ABC system (n-C12:0, periplasm)
   ATP [cytosol] + H2O [cytosol] + Phosphatidylglycerol (didodecanoyl, n-C12:0) [cytosol] → ADP [cytosol] + H+ [cytosol] + Phosphate [cytosol] + Phosphatidylglycerol (didodecanoyl, n-C12:0) [periplasm]
   Genes: WP_053476510.1 or WP_053478454.1 or WP_053478881.1

75. Phosphatidylglycerol transport via ABC system (n-C14:0, periplasm)
   ATP [cytosol] + H2O [cytosol] + Phosphatidylglycerol (ditetradecanoyl, n-C14:0) [cytosol] → ADP [cytosol] + H+ [cytosol] + Phosphate [cytosol] + Phosphatidylglycerol (ditetradecanoyl, n-C14:0) [periplasm]
   Genes: WP_053476510.1 or WP_053478454.1 or WP_053478881.1

76. Phosphatidylglycerol transport via ABC system (n-C14:1, periplasm)
   ATP [cytosol] + H2O [cytosol] + Phosphatidylglycerol (ditetradec-7-enoyl, n-C14:1) [cytosol] → ADP [cytosol] + H+ [cytosol] + Phosphate [cytosol] + Phosphatidylglycerol (ditetradec-7-enoyl, n-C14:1) [periplasm]
   Genes: WP_053476510.1 or WP_053478454.1 or WP_053478881.1

77. Phosphatidylglycerol transport via ABC system (n-C16:0, periplasm)
   ATP [cytosol] + H2O [cytosol] + Phosphatidylglycerol (dihexadecanoyl, n-C16:0) [cytosol] → ADP [cytosol] + H+ [cytosol] + Phosphate [cytosol] + Phosphatidylglycerol (dihexadecanoyl, n-C16:0) [periplasm]
   Genes: WP_053476510.1 or WP_053478454.1 or WP_053478881.1

78. Phosphatidylglycerol transport via ABC system (n-C16:1, periplasm)
   ATP [cytosol] + H2O [cytosol] + Phosphatidylglycerol (dihexadec-9-enoyl, n-C16:1) [cytosol] → ADP [cytosol] + H+ [cytosol] + Phosphate [cytosol] + Phosphatidylglycerol (dihexadec-9-enoyl, n-C16:1) [periplasm]
   Genes: WP_053476510.1 or WP_053478454.1 or WP_053478881.1

79. Phosphatidylglycerol transport via ABC system (n-C18:1, periplasm)
   ATP [cytosol] + H2O [cytosol] + Phosphatidylglycerol (dioctadec-11-enoyl, n-C18:1) [cytosol] → ADP [cytosol] + H+ [cytosol] + Phosphate [cytosol] + Phosphatidylglycerol (dioctadec-11-enoyl, n-C18:1) [periplasm]
   Genes: WP_053476510.1 or WP_053478454.1 or WP_053478881.1

80. Phosphatidylglycerophosphate transport via ABC system (n-C12:0, periplasm)
   ATP [cytosol] + H2O [cytosol] + Phosphatidylglycerophosphate (didodecanoyl, n-C12:0) [cytosol] → ADP [cytosol] + H+ [cytosol] + Phosphate [cytosol] + Phosphatidylglycerophosphate (didodecanoyl, n-C12:0) [periplasm]
   Genes: WP_053476510.1 or WP_053478454.1 or WP_053478881.1

81. Phosphatidylglycerophosphate transport via ABC system (n-C14:0, periplasm)
   ATP [cytosol] + H2O [cytosol] + Phosphatidylglycerophosphate (ditetradecanoyl, n-C14:0) [cytosol] → ADP [cytosol] + H+ [cytosol] + Phosphate [cytosol] + Phosphatidylglycerophosphate (ditetradecanoyl, n-C14:0) [periplasm]
   Genes: WP_053476510.1 or WP_053478454.1 or WP_053478881.1

82. Phosphatidylglycerophosphate transport via ABC system (n-C16:1, periplasm)
   ATP [cytosol] + H2O [cytosol] + Phosphatidylglycerophosphate (dihexadec-9-enoyl, n-C16:1) [cytosol] → ADP [cytosol] + H+ [cytosol] + Phosphate [cytosol] + Phosphatidylglycerophosphate (dihexadec-9-enoyl, n-C16:1) [periplasm]
   Genes: WP_053476510.1 or WP_053478454.1 or WP_053478881.1

83. Phosphatidylglycerophosphate transport via ABC system (n-C18:1, periplasm)
   ATP [cytosol] + H2O [cytosol] + Phosphatidylglycerophosphate (dioctadec-11-enoyl, n-C18:1) [cytosol] → ADP [cytosol] + H+ [cytosol] + Phosphate [cytosol] + Phosphatidylglycerophosphate (dioctadec-11-enoyl, n-C18:1) [periplasm]
   Genes: WP_053476510.1 or WP_053478454.1 or WP_053478881.1

84. Protoheme transport via ABC system (periplasm), EC 3.6.3.41
   ATP [cytosol] + H2O [cytosol] + Protoheme [cytosol] → ADP [cytosol] + H+ [cytosol] + Phosphate [cytosol] + Protoheme [periplasm]
   Genes: (WP_053477145.1 and WP_053477146.1 and WP_056685877.1) or (WP_053477386.1 and WP_053477387.1 and WP_053479272.1)

85. L-phenylalanine reversible transport via proton symport (periplasm)
   H+ [periplasm] + L-Phenylalanine [periplasm] ⇌ H+ [cytosol] + L-Phenylalanine [cytosol]
   Genes: WP_053474529.1 or WP_053476592.1

86. Pantothenate sodium symporter (periplasm)
   Sodium [periplasm] + (R)-Pantothenate [periplasm] → Sodium [cytosol] + (R)-Pantothenate [cytosol]
   Genes: WP_056682548.1

87. Na+/Propionate symporter (periplasm)
   Sodium [periplasm] + Propionate (n-C3:0) [periplasm] → Sodium [cytosol] + Propionate (n-C3:0) [cytosol]

88. 3-phenylpropionate transport via proton symport, reversible (periplasm)
   H+ [periplasm] + Phenylpropanoate [periplasm] ⇌ H+ [cytosol] + Phenylpropanoate [cytosol]
   Genes: WP_053476098.1 or WP_053478346.1

89. L-Prolinylglycine (Pro-Gly) transport via ABC system (periplasm)
   ATP [cytosol] + H2O [cytosol] + L-Prolinylglycine [periplasm] → ADP [cytosol] + H+ [cytosol] + Phosphate [cytosol] + L-Prolinylglycine [cytosol]
   Genes: (WP_053478631.1 and WP_053478660.1 and WP_056682786.1 and WP_056682789.1 and WP_056687062.1) or (WP_053478660.1 and WP_056682780.1 and WP_056682786.1 and WP_056682789.1 and WP_056687062.1)

90. Putrescine transport via ABC system (periplasm), EC 3.6.3.31
   ATP [cytosol] + H2O [cytosol] + Putrescine [periplasm] → ADP [cytosol] + H+ [cytosol] + Phosphate [cytosol] + Putrescine [cytosol]
   Genes: WP_053478853.1

91. D-ribose transport via ABC system (periplasm), EC 3.6.3.17
   ATP [cytosol] + H2O [cytosol] + D-Ribose [periplasm] → ADP [cytosol] + H+ [cytosol] + Phosphate [cytosol] + D-Ribose [cytosol]
   Genes: WP_056685016.1

92. L-serine via sodium symport (periplasm)
   Sodium [periplasm] + L-Serine [periplasm] → Sodium [cytosol] + L-Serine [cytosol]
   Genes: WP_056682671.1

93. Shikimate transport in via proton symport (periplasm)
   H+ [periplasm] + Shikimate [periplasm] → H+ [cytosol] + Shikimate [cytosol]
   Genes: WP_053475296.1 or WP_075209239.1

94. Spermidine transport out via proton antiport (periplasm)
   Spermidine [cytosol] + H+ [periplasm] → H+ [cytosol] + Spermidine [periplasm]
   Genes: (WP_053476180.1 and WP_053478018.1) or (WP_053478018.1 and WP_053478019.1)

95. Taurine transport via ABC system (periplasm), EC 3.6.3.36
   ATP [cytosol] + H2O [cytosol] + Taurine [periplasm] → ADP [cytosol] + H+ [cytosol] + Phosphate [cytosol] + Taurine [cytosol]

96. L-tyrosine reversible transport via proton symport (periplasm)
   H+ [periplasm] + L-Tyrosine [periplasm] ⇌ H+ [cytosol] + L-Tyrosine [cytosol]
   Genes: WP_053474529.1 or WP_053476592.1

97. UHBZ1t LPAREN pp RPAREN
   H+ [periplasm] + 4-Hydroxybenzoate [periplasm] ⇌ 4-Hydroxybenzoate [cytosol] + H+ [cytosol]

98. L-valine transport via ABC system (periplasm)
   ATP [cytosol] + H2O [cytosol] + L-Valine [periplasm] → ADP [cytosol] + H+ [cytosol] + Phosphate [cytosol] + L-Valine [cytosol]
   Genes: WP_053477778.1 and WP_053477780.1 and WP_053478901.1 and WP_056682943.1 and WP_056685119.1

99. L-arabinose transport via proton symport (periplasm)
   L-Arabinose [periplasm] + H+ [periplasm] ⇌ L-Arabinose [cytosol] + H+ [cytosol]
   Genes: WP_053477415.1

100. L-arabinose transport via proton antiport (periplasm)
   L-Arabinose [cytosol] + H+ [periplasm] → H+ [cytosol] + L-Arabinose [periplasm]
   Genes: WP_053478211.1 or WP_056682920.1

101. D-arabinose transport via proton symport (periplasm)
   H+ [periplasm] + D Arabinose [periplasm] → H+ [cytosol] + D Arabinose [cytosol]
   Genes: WP_053477415.1

102. D-arabinose transport via proton antiport (periplasm)
   H+ [periplasm] + D Arabinose [cytosol] → H+ [cytosol] + D Arabinose [periplasm]
   Genes: WP_053477332.1 or WP_053478211.1 or WP_056682920.1

103. Glutathione export via ABC system (cytoplasm to periplasm)
   ATP [cytosol] + Reduced glutathione [cytosol] + H2O [cytosol] → ADP [cytosol] + H+ [cytosol] + Phosphate [cytosol] + Reduced glutathione [periplasm]
   Genes: WP_056684364.1

104. Reduced glutathione via ABC system (periplasm)
   ATP [cytosol] + H2O [cytosol] + Reduced glutathione [periplasm] → ADP [cytosol] + Reduced glutathione [cytosol] + H+ [cytosol] + Phosphate [cytosol]
   Genes: WP_053478657.1 and WP_053478851.1 and WP_056682490.1 and WP_056682789.1

105. L-lysine transport in via proton symport (periplasm)
   H+ [periplasm] + L-Lysine [periplasm] → H+ [cytosol] + L-Lysine [cytosol]
   Genes: WP_082446770.1

106. L-lysine transport out via proton antiport (cytoplasm to periplasm)
   L-Lysine [cytosol] + H+ [periplasm] → H+ [cytosol] + L-Lysine [periplasm]
   Genes: WP_056684954.1

107. L-threonine efflux transport via proton antiport (periplasm)
   L-Threonine [cytosol] + H+ [periplasm] → H+ [cytosol] + L-Threonine [periplasm]
   Genes: WP_053476743.1 or WP_056686965.1

108. L-threonine  via sodium symport (periplasm)
   Sodium [periplasm] + L-Threonine [periplasm] → Sodium [cytosol] + L-Threonine [cytosol]
   Genes: WP_056682671.1